Riboflavin metabolism - Neisseria gonorrhoeae NCCP11945
KEGG pathway ngk00740
Organism: Neisseria gonorrhoeae NCCP11945 (Prokaryotes > Bacteria > Betaproteobacteria > Neisseria)
Projected from a reference pathway through KEGG orthologs, so not all of it need apply to this organism.
Class: Metabolism > Metabolism of cofactors and vitamins

Riboflavin biosynthesis, plants and bacteria, GTP => riboflavin/FMN/FAD (module M00125, partly present):
(1) GTP => 2,5-Diamino-6-(5-phospho-D-ribosylamino)pyrimidin-4(3H)-one. GTP + 4 H2O <=> Formate + 2,5-Diamino-6-(5-phospho-D-ribosylamino)pyrimidin-4(3H)-one + 2 Orthophosphate (R00425, EC 3.5.4.25). Catalysed by GTP cyclohydrolase II: NGK_1475; 3,4-dihydroxy 2-butanone 4-phosphate synthase / GTP cyclohydrolase II: NGK_1194.
(2) 2,5-Diamino-6-(5-phospho-D-ribosylamino)pyrimidin-4(3H)-one => 5-Amino-6-(5'-phosphoribosylamino)uracil. 2,5-Diamino-6-(5-phospho-D-ribosylamino)pyrimidin-4(3H)-one + H2O <=> 5-Amino-6-(5'-phosphoribosylamino)uracil + Ammonia (R03459, EC 3.5.4.26). Catalysed by diaminohydroxyphosphoribosylaminopyrimidine deaminase / 5-amino-6-(5-phosphoribosylamino)uracil reductase: NGK_0126.
(3) 5-Amino-6-(5'-phosphoribosylamino)uracil => 5-Amino-6-(5'-phospho-D-ribitylamino)uracil. 5-Amino-6-(5'-phospho-D-ribitylamino)uracil + NADP+ <=> 5-Amino-6-(5'-phosphoribosylamino)uracil + NADPH + H+ (R03458, EC 1.1.1.193). Catalysed by diaminohydroxyphosphoribosylaminopyrimidine deaminase / 5-amino-6-(5-phosphoribosylamino)uracil reductase: NGK_0126.
(4) 5-Amino-6-(5'-phospho-D-ribitylamino)uracil => 5-Amino-6-(1-D-ribitylamino)uracil. Reaction R07280. No gene is listed for this step.
(5) New starting compound: D-Ribulose 5-phosphate => L-3,4-Dihydroxybutan-2-one 4-phosphate. D-Ribulose 5-phosphate <=> L-3,4-Dihydroxybutan-2-one 4-phosphate + Formate (R07281, EC 4.1.99.12). Catalysed by 3,4-dihydroxy 2-butanone 4-phosphate synthase / GTP cyclohydrolase II: NGK_1194.
(6) 5-Amino-6-(1-D-ribitylamino)uracil + L-3,4-Dihydroxybutan-2-one 4-phosphate => 6,7-Dimethyl-8-(D-ribityl)lumazine. 5-Amino-6-(1-D-ribitylamino)uracil + L-3,4-Dihydroxybutan-2-one 4-phosphate <=> 6,7-Dimethyl-8-(D-ribityl)lumazine + 2 H2O + Orthophosphate (R04457, EC 2.5.1.78). Catalysed by 6,7-dimethyl-8-ribityllumazine synthase: NGK_0394.
(7) 6,7-Dimethyl-8-(D-ribityl)lumazine => Riboflavin. 2 6,7-Dimethyl-8-(D-ribityl)lumazine <=> Riboflavin + 5-Amino-6-(1-D-ribitylamino)uracil (R00066, EC 2.5.1.9). Catalysed by riboflavin synthase: NGK_1122.
(8) Riboflavin => FMN. ATP + Riboflavin <=> ADP + FMN (R00549, EC 2.7.1.26). Catalysed by riboflavin kinase / FMN adenylyltransferase: NGK_0098.
(9) FMN => FAD. ATP + FMN <=> Diphosphate + FAD (R00161, EC 2.7.7.2). Catalysed by riboflavin kinase / FMN adenylyltransferase: NGK_0098.

Further reactions:
* FMN => Reduced FMN. Reduced FMN + NAD+ <=> FMN + NADH + H+ (R05705, EC 1.5.1.36). Catalysed by flavin reductase (NADH): NGK_0083.
* Dimethylallyl phosphate + Reduced FMN => Prenylated FMNH2. Dimethylallyl phosphate + Reduced FMN <=> Prenylated FMNH2 + Orthophosphate (R11225, EC 2.5.1.129). Catalysed by flavin prenyltransferase: NGK_2616.
* Riboflavin => Reduced riboflavin. Reduced riboflavin + NAD+ <=> Riboflavin + NADH + H+ (R09750, EC 1.5.1.36). Catalysed by flavin reductase (NADH): NGK_0083.
* FAD => FADH2. FADH2 + NAD+ <=> FAD + NADH + H+ (R09748, EC 1.5.1.36). Catalysed by flavin reductase (NADH): NGK_0083.
* Dimethylallyl diphosphate => Dimethylallyl phosphate. Dimethylallyl diphosphate + H2O <=> Dimethylallyl phosphate + Orthophosphate (R12896, EC 3.6.1.-). Catalysed by ADP-ribose diphosphatase: NGK_0950.
